# Carbohydrate metabolism > sucrose metabolism > translocation

Organism: Triticum turgidum
Source: MapMan bin assignment (PLAZA 5.0)

Carbohydrate metabolism > sucrose metabolism > translocation > sucrose transporter (2):
TRITD6Av1G224140, TRITD6Bv1G224500

Identifier: 3.1.3
Parent bin: Carbohydrate metabolism > sucrose metabolism
Child terms with annotated genes: Carbohydrate metabolism > sucrose metabolism > translocation > sucrose transporter (2)
